Organism: Pseudomonas syringae pv. pisi str. 1704B. Proteins placed by automatic annotation (unreviewed entries).

Sub-pathway: acetyl-CoA from acetate
Step 2 of 2: phosphate acetyltransferase (EC 2.3.1.8). Genes: PSYPI_22392 (F3GD10)
  acetyl-CoA + phosphate = acetyl phosphate + CoA [RHEA:19521]

Pathway: acetyl-CoA biosynthesis (metabolic intermediate biosynthesis) in Pseudomonas syringae pv. pisi str. 1704B.
